Organism: Solanum lycopersicum
Source: LycoCyc Gramene table (computationally predicted pathway/genome database)

Reaction steps:
1. an alkane + dioxygen + a reduced [NADPH-hemoprotein reductase] => a long-chain fatty alcohol + an oxidized [NADPH-hemoprotein reductase] + H2O (EC 1.14.14)
   no enzyme is linked to this step in the database
2. a long-chain fatty alcohol + dioxygen => a fatty aldehyde + hydrogen peroxide (EC 1.1.3.20)
   no enzyme is linked to this step in the database
3. a fatty aldehyde + NAD+ + H2O => a fatty acid + NADH + 2 H+ (EC 1.2.1.3)
   enzyme: Aldehyde dehydrogenase family 7 member B4, encoded by SGN-U587029, SGN-U587030, SGN-U572838
   enzyme: Aldehyde dehydrogenase 22A1, encoded by SGN-U576701
   enzyme: aldehyde dehydrogenase (NAD), encoded by SGN-U572014, SGN-U584670, SGN-U594105, SGN-U584019, SGN-U586121, SGN-U584018, SGN-U584014, SGN-U594107, SGN-U584013, SGN-U587995, SGN-U572176, SGN-U584671
   enzyme: Probable aldehyde dehydrogenase, encoded by SGN-U588701, SGN-U571120, SGN-U588703
   enzyme: Aldehyde dehydrogenase family 7 member A1, encoded by SGN-U572837
   enzyme: Aldehyde dehydrogenase family 3 member H1, encoded by SGN-U579227
4. a fatty acid + dioxygen + NADPH + H+ => an ω-hydroxy fatty acid + NADP+ + H2O (EC 1.14.13)
   no enzyme is linked to this step in the database
5. an ω-hydroxy fatty acid + dioxygen => an ω-oxo fatty acid + hydrogen peroxide (EC 1.1.3)
   no enzyme is linked to this step in the database
6. an ω-oxo fatty acid + H2O + NAD+ => an α,ω-dicarboxylate + NADH + 2 H+ (EC 1.2.1)
   no enzyme is linked to this step in the database

Genes (21): SGN-U587029, SGN-U576701, SGN-U587030, SGN-U572014, SGN-U584670, SGN-U594105, SGN-U572838, SGN-U584019, SGN-U588701, SGN-U586121, SGN-U571120, SGN-U572837, SGN-U584018, SGN-U584014, SGN-U594107, SGN-U584013, SGN-U579227, SGN-U588703, SGN-U587995, SGN-U572176, SGN-U584671

The pathway described above is: fatty acid ω-oxidation

Identifier: PWY-2724
Synonyms: fatty acid ω-oxidation; alkane oxidation
Pathway class: Fatty Acid Degradation
Evidence in the reference record: experimental
References: PMID 10660617

Summary (from the reference record of this pathway):
Industrial important yeasts, such as Candida cloacae and Candida tropicalis, are capable of utilizing alkanes and long chain fatty acids as sole carbon sources for growth. Alkanes and long chain fatty acids are firstly metabolized through omega-oxidation. The methyl group at the end of the molecule (the omega carbon) is firstly oxidized to a hydroxyl group, then to an oxo group, and finally to a carboxyl group. The long chain dicarboxylates derived from omega-oxidation then enter the beta-oxidation pathway for further degradation. In Candida cloacae and Candida tropicalis, the oxidation of the omega-hydroxy group of the intermediate omega-alcohol, or omega-hydroxy fatty acid, is catalyzed by an alcohol oxidase. This differs from what is known of omega oxidation in other species including animals and certain alkane-, or fatty acid-, utilizing bacteria. In those organisms, the conversion is catalyzed by an alcohol dehydrogenase. The finding of the potential Arabidopsis homologous of the yeast alcohol oxidase suggests that plants may also operate such an omega oxidation pathway. Confirmation of the hypothesis awaits the functional characterization of the homologous and the identification of other enzymes involved in the pathway. The role of the pathway in plants is probably in wax biosynthesis, rather than in fatty acid degradation.
